Organism: Raineyella antarctica. Proteins placed by automatic annotation (unreviewed entries).

Sub-pathway: 2-amino-4-hydroxy-6-hydroxymethyl-7,8-dihydropteridine diphosphate from 7,8-dihydroneopterin triphosphate
Step 3 of 4: dihydroneopterin aldolase (EC 4.1.2.25). Genes: GA0111570_11723 (A0A1G6ILH9)
  7,8-dihydroneopterin = 6-hydroxymethyl-7,8-dihydropterin + glycolaldehyde [RHEA:10540]
Step 4 of 4: 2-amino-4-hydroxy-6-hydroxymethyldihydropteridine diphosphokinase (EC 2.7.6.3). Genes: GA0111570_11724 (A0A1G6IJL0)
  6-hydroxymethyl-7,8-dihydropterin + ATP = (7,8-dihydropterin-6-yl)methyl diphosphate + AMP + H(+) [RHEA:11412]

Sub-pathway: 7,8-dihydrofolate from 2-amino-4-hydroxy-6-hydroxymethyl-7,8-dihydropteridine diphosphate and 4-aminobenzoate
Step 1 of 2: dihydropteroate synthase (EC 2.5.1.15). Genes: GA0111570_11722 (A0A1G6IJJ4)
  (7,8-dihydropterin-6-yl)methyl diphosphate + 4-aminobenzoate = 7,8-dihydropteroate + diphosphate [RHEA:19949]

Sub-pathway: 5,6,7,8-tetrahydrofolate from 7,8-dihydrofolate
Step 1 of 1: dihydrofolate reductase (EC 1.5.1.3). Genes: GA0111570_106144 (A0A1G6H489)
  (6S)-5,6,7,8-tetrahydrofolate + NADP(+) = 7,8-dihydrofolate + NADPH + H(+) [RHEA:15009]

Not placed at a step:
Other members. Genes: GA0111570_106209 (A0A1G6H508)

Pathway: tetrahydrofolate biosynthesis (cofactor biosynthesis) in Raineyella antarctica.
